A KEGG organism pathway
Organism: Halorhodospira halochloris (Prokaryotes > Bacteria > other Gammaproteobacteria > Halorhodospira)
Projected from a reference pathway through KEGG orthologs, so not all of it need apply to this organism.

Reactions:
* 1-Acyl-sn-glycerol 3-phosphate => Phosphatidate. Phosphatidate + CoA <=> 1-Acyl-sn-glycerol 3-phosphate + Acyl-CoA (R02241, EC 2.3.1.51). Catalysed by 1-acyl-sn-glycerol-3-phosphate acyltransferase: HH1059_00050.
* Glycerol => sn-Glycerol 3-phosphate. ATP + Glycerol <=> ADP + sn-Glycerol 3-phosphate (R00847, EC 2.7.1.30). Catalysed by glycerol kinase: glpK (HH1059_08040).
* Acyl phosphate + sn-Glycerol 3-phosphate => 1-Acyl-sn-glycerol 3-phosphate. Acyl phosphate + sn-Glycerol 3-phosphate <=> 1-Acyl-sn-glycerol 3-phosphate + Orthophosphate (R12241, EC 2.3.1.275). Catalysed by acyl phosphate:glycerol-3-phosphate acyltransferase: plsY (HH1059_01310).
* D-Glycerate => 2-Phospho-D-glycerate. D-Glycerate + ATP <=> 2-Phospho-D-glycerate + ADP (R08572, EC 2.7.1.165). Catalysed by glycerate 2-kinase: HH1059_11280.
* Acyl-[acyl-carrier protein] => Acyl phosphate. Acyl-[acyl-carrier protein] + Orthophosphate <=> Acyl phosphate + Acyl-carrier protein (R12240, EC 2.3.1.274). Catalysed by phosphate acyltransferase: plsX (HH1059_13020).

This pathway is Glycerolipid metabolism - Halorhodospira halochloris.
KEGG pathway hhk00561
Class: Metabolism > Lipid metabolism
